Glycolysis / Gluconeogenesis - Micrococcus luteus
KEGG pathway mlu00010
Organism: Micrococcus luteus (Prokaryotes > Bacteria > Actinomycetota > Micrococcus)
Derived from the reference map by orthology, which does not show that the pathway is active here.
Class: Metabolism > Carbohydrate metabolism

[Glycolysis (Embden-Meyerhof pathway), glucose => pyruvate (module M00001, complete in this genome)]
Step 1: alpha-D-Glucose => alpha-D-Glucose 6-phosphate. Polyphosphate + alpha-D-Glucose <=> Polyphosphate + alpha-D-Glucose 6-phosphate (R02189, EC 2.7.1.63). Catalysed by polyphosphate glucokinase: Mlut_13470.
Step 2: alpha-D-Glucose 6-phosphate <=> D-Fructose 6-phosphate (R13199, EC 5.3.1.9). Catalysed by glucose-6-phosphate isomerase: Mlut_11410.
Step 3: D-Fructose 6-phosphate => D-Fructose 1,6-bisphosphate. ATP + D-Fructose 6-phosphate <=> ADP + D-Fructose 1,6-bisphosphate (R00756, EC 2.7.1.11). Catalysed by ATP-dependent phosphofructokinase / diphosphate-dependent phosphofructokinase: Mlut_17370.
Step 4: D-Fructose 1,6-bisphosphate <=> Glycerone phosphate + D-Glyceraldehyde 3-phosphate (R01068, EC 4.1.2.13). Catalysed by fructose-bisphosphate aldolase, class I: Mlut_18420; fructose-bisphosphate aldolase, class II: Mlut_02060.
Step 5: Glycerone phosphate <=> D-Glyceraldehyde 3-phosphate. D-Glyceraldehyde 3-phosphate <=> Glycerone phosphate (R01015, EC 5.3.1.1). Catalysed by triosephosphate isomerase (TIM): Mlut_11370.
Step 6: D-Glyceraldehyde 3-phosphate <=> 3-Phospho-D-glyceroyl phosphate. D-Glyceraldehyde 3-phosphate + Orthophosphate + NAD+ <=> 3-Phospho-D-glyceroyl phosphate + NADH + H+ (R01061, EC 1.2.1.12, 1.2.1.59). Catalysed by glyceraldehyde 3-phosphate dehydrogenase (phosphorylating): Mlut_09530, Mlut_11350; glyceraldehyde-3-phosphate dehydrogenase (NAD(P)+) (phosphorylating): Mlut_18410. Alternatively: D-Glyceraldehyde 3-phosphate + Orthophosphate + NADP+ <=> 3-Phospho-D-glyceroyl phosphate + NADPH + H+ (R01063, EC 1.2.1.59). Catalysed by glyceraldehyde-3-phosphate dehydrogenase (NAD(P)+) (phosphorylating): Mlut_18410.
Step 7: 3-Phospho-D-glyceroyl phosphate <=> 3-Phospho-D-glycerate. ATP + 3-Phospho-D-glycerate <=> ADP + 3-Phospho-D-glyceroyl phosphate (R01512, EC 2.7.2.3). Catalysed by phosphoglycerate kinase: Mlut_11360.
Step 8: 3-Phospho-D-glycerate <=> 2-Phospho-D-glycerate. 2-Phospho-D-glycerate <=> 3-Phospho-D-glycerate (R01518, EC 5.4.2.11). Catalysed by 2,3-bisphosphoglycerate-dependent phosphoglycerate mutase: Mlut_03720.
Step 9: 2-Phospho-D-glycerate <=> Phosphoenolpyruvate. 2-Phospho-D-glycerate <=> Phosphoenolpyruvate + H2O (R00658, EC 4.2.1.11). Catalysed by enolase 1/2/3: Mlut_04980.
Step 10: Phosphoenolpyruvate => Pyruvate. ATP + Pyruvate <=> ADP + Phosphoenolpyruvate (R00200, EC 2.7.1.40). Catalysed by pyruvate kinase: Mlut_11020, Mlut_15310.

[Gluconeogenesis, oxaloacetate => fructose-6P (module M00003, complete in this genome)]
Step 1: Oxaloacetate => Phosphoenolpyruvate. GTP + Oxaloacetate <=> GDP + Phosphoenolpyruvate + CO2 (R00431, EC 4.1.1.32). Catalysed by phosphoenolpyruvate carboxykinase (GTP): Mlut_03380. Alternatively: ITP + Oxaloacetate <=> IDP + Phosphoenolpyruvate + CO2 (R00726, EC 4.1.1.32). Catalysed by phosphoenolpyruvate carboxykinase (GTP): Mlut_03380.
Step 2: Phosphoenolpyruvate <=> 2-Phospho-D-glycerate. Reaction R00658 (Mlut_04980), as in step 9 of module M00001.
Step 3: 2-Phospho-D-glycerate <=> 3-Phospho-D-glycerate. Reaction R01518 (Mlut_03720), as in step 8 of module M00001.
Step 4: 3-Phospho-D-glycerate <=> 3-Phospho-D-glyceroyl phosphate. Reaction R01512 (Mlut_11360), as in step 7 of module M00001.
Step 5: 3-Phospho-D-glyceroyl phosphate <=> D-Glyceraldehyde 3-phosphate. Reaction R01061 (Mlut_09530, Mlut_11350, Mlut_18410), as in step 6 of module M00001. Alternatively: Reaction R01063 (Mlut_18410), as in step 6 of module M00001.
Step 6: D-Glyceraldehyde 3-phosphate <=> Glycerone phosphate. Reaction R01015 (Mlut_11370), as in step 5 of module M00001.
Step 7: Glycerone phosphate + D-Glyceraldehyde 3-phosphate <=> D-Fructose 1,6-bisphosphate. Reaction R01068 (Mlut_18420, Mlut_02060), as in step 4 of module M00001.
Step 8: D-Fructose 1,6-bisphosphate => D-Fructose 6-phosphate. D-Fructose 1,6-bisphosphate + H2O <=> D-Fructose 6-phosphate + Orthophosphate (R00762, EC 3.1.3.11). Catalysed by fructose-1,6-bisphosphatase II: Mlut_05200.

[Pyruvate oxidation, pyruvate => acetyl-CoA (module M00307, complete in this genome)]
Step 1: Pyruvate + Thiamin diphosphate => 2-(alpha-Hydroxyethyl)thiamine diphosphate. Pyruvate + Thiamin diphosphate <=> 2-(alpha-Hydroxyethyl)thiamine diphosphate + CO2 (R00014, EC 1.2.4.1). Catalysed by pyruvate dehydrogenase E1 component: Mlut_09340.
Step 2: 2-(alpha-Hydroxyethyl)thiamine diphosphate + Enzyme N6-(lipoyl)lysine <=> [Dihydrolipoyllysine-residue acetyltransferase] S-acetyldihydrolipoyllysine + Thiamin diphosphate (R03270, EC 1.2.4.1). Catalysed by pyruvate dehydrogenase E1 component: Mlut_09340.
Step 3: [Dihydrolipoyllysine-residue acetyltransferase] S-acetyldihydrolipoyllysine <=> Acetyl-CoA + Enzyme N6-(dihydrolipoyl)lysine. Acetyl-CoA + Enzyme N6-(dihydrolipoyl)lysine <=> CoA + [Dihydrolipoyllysine-residue acetyltransferase] S-acetyldihydrolipoyllysine (R02569, EC 2.3.1.12). Catalysed by pyruvate dehydrogenase E2 component (dihydrolipoyllysine-residue acetyltransferase): Mlut_13330.
- Alternative to steps 1-3: Pyruvate => Acetyl-CoA. Pyruvate + CoA + NAD+ <=> Acetyl-CoA + CO2 + NADH + H+ (R00209, EC 1.2.1.104). Catalysed by pyruvate dehydrogenase E1 component: Mlut_09340; dihydrolipoyl dehydrogenase: Mlut_13320; pyruvate dehydrogenase E2 component (dihydrolipoyllysine-residue acetyltransferase): Mlut_13330.
Step 4: Enzyme N6-(dihydrolipoyl)lysine <=> Enzyme N6-(lipoyl)lysine. Enzyme N6-(dihydrolipoyl)lysine + NAD+ <=> Enzyme N6-(lipoyl)lysine + NADH + H+ (R07618, EC 1.8.1.4). Catalysed by dihydrolipoyl dehydrogenase: Mlut_13320.

[Further reactions]
- alpha-D-Glucose <=> beta-D-Glucose (R01602, EC 5.1.3.3). Catalysed by aldose 1-epimerase: Mlut_05040.
- beta-D-Glucose => beta-D-Glucose 6-phosphate. Polyphosphate + beta-D-Glucose <=> Polyphosphate + beta-D-Glucose 6-phosphate (R02187, EC 2.7.1.63). Catalysed by polyphosphate glucokinase: Mlut_13470.
- alpha-D-Glucose 6-phosphate <=> beta-D-Glucose 6-phosphate (R02739, EC 5.3.1.9). Catalysed by glucose-6-phosphate isomerase: Mlut_11410.
- alpha-D-Glucose 6-phosphate <=> beta-D-Fructose 6-phosphate (R02740, EC 5.3.1.9). Catalysed by glucose-6-phosphate isomerase: Mlut_11410.
- D-Fructose 6-phosphate <=> D-Fructose 1,6-bisphosphate. Diphosphate + D-Fructose 6-phosphate <=> Orthophosphate + D-Fructose 1,6-bisphosphate (R00764, EC 2.7.1.90). Catalysed by ATP-dependent phosphofructokinase / diphosphate-dependent phosphofructokinase: Mlut_17370.
- Acetate => Acetyl-CoA. ATP + Acetate + CoA <=> AMP + Diphosphate + Acetyl-CoA (R00235, EC 6.2.1.1). Catalysed by acetyl-CoA synthetase: Mlut_02430, Mlut_02890, Mlut_18230, Mlut_20370.
- Acetaldehyde <=> Acetate. Acetaldehyde + NAD+ + H2O <=> Acetate + NADH + H+ (R00710, EC 1.2.1.3). Catalysed by aldehyde dehydrogenase (NAD+): Mlut_01050.
- Acetaldehyde <=> Acetate. Acetaldehyde + NADP+ + H2O <=> Acetate + NADPH + H+ (R00711, EC 1.2.1.-). Catalysed by aldehyde dehydrogenase: Mlut_21440.
- (S)-Lactate <=> Pyruvate. (S)-Lactate + NAD+ <=> Pyruvate + NADH + H+ (R00703, EC 1.1.1.27). Catalysed by L-lactate dehydrogenase: Mlut_21510.
- Ethanol <=> Acetaldehyde. Ethanol + NAD+ <=> Acetaldehyde + NADH + H+ (R00754, EC 1.1.1.1). Catalysed by alcohol dehydrogenase, propanol-preferring: Mlut_21430, Mlut_22590.
- D-Glucose 1-phosphate <=> alpha-D-Glucose 6-phosphate (R00959, EC 5.4.2.2). Catalysed by phosphoglucomutase: Mlut_01060.

[Modules complete in this genome]
- Glycolysis, core module involving three-carbon compounds (M00002)
- Gluconeogenesis, oxaloacetate => fructose-6P (M00003)
- Glycolysis (Embden-Meyerhof pathway), glucose => pyruvate (M00001)
- Pyruvate oxidation, pyruvate => acetyl-CoA (M00307)
